Purine metabolism - Cucurbita maxima (winter squash)
KEGG pathway cmax00230
Organism: Cucurbita maxima (winter squash) (Eukaryotes > Plants > Eudicots > Cucumber family)
Genes are placed on KEGG's reference pathway by orthology. The organism may not use every step.
Class: Metabolism > Nucleotide metabolism

De novo purine biosynthesis, PRPP + glutamine => IMP (module M00048, complete in this genome):
1) 5-Phospho-alpha-D-ribose 1-diphosphate + L-Glutamine => 5-Phosphoribosylamine. 5-Phosphoribosylamine + Diphosphate + L-Glutamate <=> L-Glutamine + 5-Phospho-alpha-D-ribose 1-diphosphate + H2O (R01072, EC 2.4.2.14). Catalysed by amidophosphoribosyltransferase: 111484214, 111499617.
2) 5-Phosphoribosylamine => 5'-Phosphoribosylglycinamide. ATP + 5-Phosphoribosylamine + Glycine <=> ADP + Orthophosphate + 5'-Phosphoribosylglycinamide (R04144, EC 6.3.4.13). Catalysed by phosphoribosylamine---glycine ligase: 111483025, 111484875.
3) 5'-Phosphoribosylglycinamide => 5'-Phosphoribosyl-N-formylglycinamide. 10-Formyltetrahydrofolate + 5'-Phosphoribosylglycinamide <=> Tetrahydrofolate + 5'-Phosphoribosyl-N-formylglycinamide (R04325, EC 2.1.2.2). Catalysed by phosphoribosylglycinamide formyltransferase: 111488685.
4) 5'-Phosphoribosyl-N-formylglycinamide => 2-(Formamido)-N1-(5'-phosphoribosyl)acetamidine. ATP + 5'-Phosphoribosyl-N-formylglycinamide + L-Glutamine + H2O <=> ADP + Orthophosphate + 2-(Formamido)-N1-(5'-phosphoribosyl)acetamidine + L-Glutamate (R04463, EC 6.3.5.3). Catalysed by phosphoribosylformylglycinamidine synthase: 111477214, 111490471.
5) 2-(Formamido)-N1-(5'-phosphoribosyl)acetamidine => Aminoimidazole ribotide. ATP + 2-(Formamido)-N1-(5'-phosphoribosyl)acetamidine <=> ADP + Orthophosphate + Aminoimidazole ribotide (R04208, EC 6.3.3.1). Catalysed by phosphoribosylformylglycinamidine cyclo-ligase: 111476680.
6) Aminoimidazole ribotide => 5-Carboxyamino-1-(5-phospho-D-ribosyl)imidazole. Reaction R07404. No gene is listed for this step.
7) 5-Carboxyamino-1-(5-phospho-D-ribosyl)imidazole <=> 1-(5-Phospho-D-ribosyl)-5-amino-4-imidazolecarboxylate. Reaction R07405. No gene is listed for this step.
- Alternative to steps 6-7: Aminoimidazole ribotide <=> 1-(5-Phospho-D-ribosyl)-5-amino-4-imidazolecarboxylate. 1-(5-Phospho-D-ribosyl)-5-amino-4-imidazolecarboxylate <=> Aminoimidazole ribotide + CO2 (R04209, EC 4.1.1.21). Catalysed by phosphoribosylaminoimidazole carboxylase: 111487615, 111489012.
8) 1-(5-Phospho-D-ribosyl)-5-amino-4-imidazolecarboxylate <=> 1-(5'-Phosphoribosyl)-5-amino-4-(N-succinocarboxamide)-imidazole. ATP + 1-(5-Phospho-D-ribosyl)-5-amino-4-imidazolecarboxylate + L-Aspartate <=> ADP + Orthophosphate + 1-(5'-Phosphoribosyl)-5-amino-4-(N-succinocarboxamide)-imidazole (R04591, EC 6.3.2.6). Catalysed by phosphoribosylaminoimidazole-succinocarboxamide synthase: 111492147.
9) 1-(5'-Phosphoribosyl)-5-amino-4-(N-succinocarboxamide)-imidazole <=> 1-(5'-Phosphoribosyl)-5-amino-4-imidazolecarboxamide. 1-(5'-Phosphoribosyl)-5-amino-4-(N-succinocarboxamide)-imidazole <=> Fumarate + 1-(5'-Phosphoribosyl)-5-amino-4-imidazolecarboxamide (R04559, EC 4.3.2.2). Catalysed by adenylosuccinate lyase: 111478258, 111490986.
10) 1-(5'-Phosphoribosyl)-5-amino-4-imidazolecarboxamide => 1-(5'-Phosphoribosyl)-5-formamido-4-imidazolecarboxamide. 10-Formyltetrahydrofolate + 1-(5'-Phosphoribosyl)-5-amino-4-imidazolecarboxamide <=> Tetrahydrofolate + 1-(5'-Phosphoribosyl)-5-formamido-4-imidazolecarboxamide (R04560, EC 2.1.2.3). Catalysed by phosphoribosylaminoimidazolecarboxamide formyltransferase / IMP cyclohydrolase: 111490103, 111495272.
11) 1-(5'-Phosphoribosyl)-5-formamido-4-imidazolecarboxamide <=> IMP. IMP + H2O <=> 1-(5'-Phosphoribosyl)-5-formamido-4-imidazolecarboxamide (R01127, EC 3.5.4.10). Catalysed by phosphoribosylaminoimidazolecarboxamide formyltransferase / IMP cyclohydrolase: 111490103, 111495272.

Guanine ribonucleotide biosynthesis, IMP => GDP,GTP (module M00050, complete in this genome):
1) IMP => Xanthosine 5'-phosphate. IMP + NAD+ + H2O <=> Xanthosine 5'-phosphate + NADH + H+ (R01130, EC 1.1.1.205). Catalysed by IMP dehydrogenase: 111468080.
2) Xanthosine 5'-phosphate => GMP. ATP + Xanthosine 5'-phosphate + Ammonia <=> AMP + Diphosphate + GMP (R01230, EC 6.3.5.2). Catalysed by GMP synthase (glutamine-hydrolysing): 111491012. Alternatively: ATP + Xanthosine 5'-phosphate + L-Glutamine + H2O <=> AMP + Diphosphate + GMP + L-Glutamate (R01231, EC 6.3.5.2). Catalysed by GMP synthase (glutamine-hydrolysing): 111491012.
3) GMP <=> GDP. ATP + GMP <=> ADP + GDP (R00332, EC 2.7.4.8). Catalysed by guanylate kinase: 111472329, 111466032, 111467216, 111479039.
4) GDP <=> GTP. ATP + GDP <=> ADP + GTP (R00330, EC 2.7.4.6). Catalysed by nucleoside-diphosphate kinase: 111489986, 111472907, 111495146, 111481322.

Adenine ribonucleotide biosynthesis, IMP => ADP,ATP (module M00049, complete in this genome):
1) IMP => N6-(1,2-Dicarboxyethyl)-AMP. GTP + IMP + L-Aspartate <=> GDP + Orthophosphate + N6-(1,2-Dicarboxyethyl)-AMP (R01135, EC 6.3.4.4). Catalysed by adenylosuccinate synthase: 111465996, 111467197.
2) N6-(1,2-Dicarboxyethyl)-AMP => AMP. N6-(1,2-Dicarboxyethyl)-AMP <=> Fumarate + AMP (R01083, EC 4.3.2.2). Catalysed by adenylosuccinate lyase: 111478258, 111490986.
3) AMP <=> ADP. ATP + AMP <=> 2 ADP (R00127, EC 2.7.4.3). Catalysed by adenylate kinase: 111490228, 111481491, 111471193, 111485087, 111487004, 111487285, 111486703, 111488943, 111465483, 111477697; adenylate kinase: 111499909, 111483633.
4) ADP <=> ATP. ATP + NDP <=> ADP + Nucleoside triphosphate (R00331, EC 2.7.4.6). Catalysed by nucleoside-diphosphate kinase: 111489986, 111472907, 111495146, 111481322.

Deoxyribonucleotide biosynthesis, ADP/GDP/CDP/UDP => dATP/dGTP/dCTP/dUTP (module M00053, complete in this genome):
1) ADP => dADP. dADP + Thioredoxin disulfide + H2O <=> Thioredoxin + ADP (R02017, EC 1.17.4.1). Catalysed by ribonucleoside-diphosphate reductase subunit M1: 111478750, 111496788; ribonucleoside-diphosphate reductase subunit M2: 111489238, 111482520.
2) dADP <=> dATP. ATP + dADP <=> ADP + dATP (R01137, EC 2.7.4.6). Catalysed by nucleoside-diphosphate kinase: 111489986, 111472907, 111495146, 111481322.
3) New starting compound: GDP => dGDP. dGDP + Thioredoxin disulfide + H2O <=> GDP + Thioredoxin (R02019, EC 1.17.4.1). Catalysed by ribonucleoside-diphosphate reductase subunit M1: 111478750, 111496788; ribonucleoside-diphosphate reductase subunit M2: 111489238, 111482520.
4) dGDP <=> dGTP. ATP + dGDP <=> ADP + dGTP (R01857, EC 2.7.4.6). Catalysed by nucleoside-diphosphate kinase: 111489986, 111472907, 111495146, 111481322.
5) New starting compound: CDP => dCDP. dCDP + Thioredoxin disulfide + H2O <=> Thioredoxin + CDP (R02024, EC 1.17.4.1). Catalysed by ribonucleoside-diphosphate reductase subunit M1: 111478750, 111496788; ribonucleoside-diphosphate reductase subunit M2: 111489238, 111482520.
6) dCDP => dCTP. ATP + dCDP <=> ADP + dCTP (R02326, EC 2.7.4.6). Catalysed by nucleoside-diphosphate kinase: 111489986, 111472907, 111495146, 111481322.
7) New starting compound: UDP => dUDP. dUDP + Thioredoxin disulfide + H2O <=> Thioredoxin + UDP (R02018, EC 1.17.4.1). Catalysed by ribonucleoside-diphosphate reductase subunit M1: 111478750, 111496788; ribonucleoside-diphosphate reductase subunit M2: 111489238, 111482520.
8) dUDP => dUTP. ATP + dUDP <=> ADP + dUTP (R02331, EC 2.7.4.6). Catalysed by nucleoside-diphosphate kinase: 111489986, 111472907, 111495146, 111481322.

Adenine ribonucleotide degradation, AMP => Urate (module M00958, partly present):
1) AMP => IMP. AMP + H2O <=> IMP + Ammonia (R00181, EC 3.5.4.6). Catalysed by AMP deaminase: 111478175, 111466243.
2) IMP => Inosine. IMP + H2O <=> Inosine + Orthophosphate (R01126, EC 3.1.3.5). Catalysed by 5'/3'-nucleotidase: 111479092, 111492732, 111479950, 111472327.
3) From the substrate of step 1: AMP => Adenosine. AMP + H2O <=> Adenosine + Orthophosphate (R00183, EC 3.1.3.5). Catalysed by 5'/3'-nucleotidase: 111479092, 111492732, 111479950, 111472327.
4) Adenosine => Inosine. Reaction R01560. No gene is listed for this step.
5) Inosine <=> Hypoxanthine. Reaction R01863. No gene is listed for this step.
6) Hypoxanthine => Xanthine. Hypoxanthine + NAD+ + H2O <=> Xanthine + NADH + H+ (R01768, EC 1.17.1.4). Catalysed by xanthine dehydrogenase/oxidase: 111485375. Alternatively: Hypoxanthine + Oxygen + H2O <=> Xanthine + Hydrogen peroxide (R01769, EC 1.17.3.2). Catalysed by xanthine dehydrogenase/oxidase: 111485375.
7) Xanthine => Urate. Xanthine + NAD+ + H2O <=> Urate + NADH + H+ (R02103, EC 1.17.1.4). Catalysed by xanthine dehydrogenase/oxidase: 111485375. Alternatively: Xanthine + H2O + Oxygen <=> Urate + Hydrogen peroxide (R02107, EC 1.17.3.2). Catalysed by xanthine dehydrogenase/oxidase: 111485375.

Purine degradation, xanthine => urea (module M00546, partly present):
1) Xanthine => Urate. Reaction R02103 (111485375), as in step 7 of module M00958. Alternatively: Reaction R02107 (111485375), as in step 7 of module M00958.
2) Urate => 5-Hydroxyisourate. Urate + Oxygen + H2O <=> 5-Hydroxyisourate + Hydrogen peroxide (R02106, EC 1.7.3.3). Catalysed by urate oxidase: 111467578, 111482298.
3) 5-Hydroxyisourate => 5-Hydroxy-2-oxo-4-ureido-2,5-dihydro-1H-imidazole-5-carboxylate. 5-Hydroxyisourate + H2O <=> 5-Hydroxy-2-oxo-4-ureido-2,5-dihydro-1H-imidazole-5-carboxylate (R06601, EC 3.5.2.17). Catalysed by 5-hydroxyisourate hydrolase / 2-oxo-4-hydroxy-4-carboxy-5-ureidoimidazoline decarboxylase: 111475233, 111473810.
4) 5-Hydroxy-2-oxo-4-ureido-2,5-dihydro-1H-imidazole-5-carboxylate => (S)-Allantoin. 5-Hydroxy-2-oxo-4-ureido-2,5-dihydro-1H-imidazole-5-carboxylate <=> (S)-Allantoin + CO2 (R06604, EC 4.1.1.97). Catalysed by 5-hydroxyisourate hydrolase / 2-oxo-4-hydroxy-4-carboxy-5-ureidoimidazoline decarboxylase: 111475233, 111473810.
5) (S)-Allantoin <=> Allantoate. (S)-Allantoin + H2O <=> Allantoate (R02425, EC 3.5.2.5). Catalysed by allantoinase: 111490122.
6) Allantoate <=> Urea. Reaction R02422. No gene is listed for this step.

Further reactions:
- GMP => Guanosine. GMP + H2O <=> Guanosine + Orthophosphate (R01227, EC 3.1.3.5). Catalysed by 5'/3'-nucleotidase: 111479092, 111492732, 111479950, 111472327.
- D-Ribose 5-phosphate => 5-Phospho-alpha-D-ribose 1-diphosphate. ATP + D-Ribose 5-phosphate <=> AMP + 5-Phospho-alpha-D-ribose 1-diphosphate (R01049, EC 2.7.6.1). Catalysed by ribose-phosphate pyrophosphokinase: 111465041, 111470638, 111491511, 111498414.
- 1-(5'-Phosphoribosyl)-5-amino-4-imidazolecarboxamide <=> 5-Amino-4-imidazolecarboxyamide. 1-(5'-Phosphoribosyl)-5-amino-4-imidazolecarboxamide + Diphosphate <=> 5-Amino-4-imidazolecarboxyamide + 5-Phospho-alpha-D-ribose 1-diphosphate (R04378, EC 2.4.2.7). Catalysed by adenine phosphoribosyltransferase: 111496082, 111492000, 111469144, 111465123, 111491812, 111498514, 111496329.
- Hypoxanthine => IMP. IMP + Diphosphate <=> Hypoxanthine + 5-Phospho-alpha-D-ribose 1-diphosphate (R01132, EC 2.4.2.8). Catalysed by hypoxanthine phosphoribosyltransferase: 111487323.
- dAMP <=> dADP. ATP + dAMP <=> ADP + dADP (R01547, EC 2.7.4.3). Catalysed by adenylate kinase: 111490228, 111481491, 111471193, 111485087, 111487004, 111487285, 111486703, 111488943, 111465483, 111477697; adenylate kinase: 111499909, 111483633.
- dAMP <=> Deoxyadenosine. dAMP + H2O <=> Deoxyadenosine + Orthophosphate (R02088, EC 3.1.3.5, 3.1.3.89). Catalysed by 5'/3'-nucleotidase: 111479092, 111492732, 111479950, 111472327; 5'-deoxynucleotidase: 111468637, 111487961, 111494015, 111468905.
- Adenine => 8-Hydroxyadenine. Adenine + NAD+ + H2O <=> 8-Hydroxyadenine + NADH + H+ (R12987, EC 1.17.1.4). Catalysed by xanthine dehydrogenase/oxidase: 111485375.
- 8-Hydroxyadenine => 2,8-Dihydroxyadenine. 8-Hydroxyadenine + NAD+ + H2O <=> 2,8-Dihydroxyadenine + NADH + H+ (R12988, EC 1.17.1.4). Catalysed by xanthine dehydrogenase/oxidase: 111485375.
- 8-Hydroxyadenine => 2,8-Dihydroxyadenine. 8-Hydroxyadenine + H2O + Oxygen <=> 2,8-Dihydroxyadenine + Hydrogen peroxide (R12990, EC 1.17.3.2). Catalysed by xanthine dehydrogenase/oxidase: 111485375.
- Adenine => 8-Hydroxyadenine. Adenine + H2O + Oxygen <=> 8-Hydroxyadenine + Hydrogen peroxide (R12989, EC 1.17.3.2). Catalysed by xanthine dehydrogenase/oxidase: 111485375.
- AMP <=> Adenine. AMP + Diphosphate <=> Adenine + 5-Phospho-alpha-D-ribose 1-diphosphate (R00190, EC 2.4.2.7). Catalysed by adenine phosphoribosyltransferase: 111496082, 111492000, 111469144, 111465123, 111491812, 111498514, 111496329.
- Adenosine <=> AMP. ATP + Adenosine <=> ADP + AMP (R00185, EC 2.7.1.20). Catalysed by adenosine kinase: 111498669, 111488880.
- Xanthine => Xanthosine 5'-phosphate. Xanthosine 5'-phosphate + Diphosphate <=> Xanthine + 5-Phospho-alpha-D-ribose 1-diphosphate (R02142, EC 2.4.2.8). Catalysed by hypoxanthine phosphoribosyltransferase: 111487323.
- Xanthosine 5'-phosphate => Xanthosine. Xanthosine 5'-phosphate + H2O <=> Xanthosine + Orthophosphate (R02719, EC 3.1.3.5). Catalysed by 5'/3'-nucleotidase: 111479092, 111492732, 111479950, 111472327.
- Allantoate => (S)-Ureidoglycine. Allantoate + H2O <=> (S)-Ureidoglycine + Ammonia + CO2 (R02423, EC 3.5.3.9). Catalysed by allantoate deiminase: 111490121, 111495274.
- (S)-Ureidoglycine => (S)-Ureidoglycolate. (S)-Ureidoglycine + H2O <=> (S)-Ureidoglycolate + Ammonia (R05554, EC 3.5.3.26). Catalysed by (S)-ureidoglycine aminohydrolase: 111498454.
- (S)-Ureidoglycolate <=> Ammonia + CO2 + Glyoxylate. (S)-Ureidoglycolate + H2O <=> Glyoxylate + 2 Ammonia + CO2 (R00469, EC 3.5.1.116). Catalysed by ureidoglycolate amidohydrolase: 111474417.
- Urea => HCO3- + Ammonia. Urea + 2 H2O <=> HCO3- + 2 Ammonia (R13420, EC 3.5.1.5). Catalysed by urease: 111492303.
- ADP => AMP. ADP + H2O <=> AMP + Orthophosphate (R00122, EC 3.6.1.5). Catalysed by apyrase: 111471351, 111493176; apyrase: 111466003, 111476496, 111478226.
- P1,P4-Bis(5'-adenosyl)tetraphosphate => ATP. P1,P4-Bis(5'-adenosyl)tetraphosphate + H2O <=> ATP + AMP (R00184, EC 3.6.1.17). Catalysed by bis(5'-nucleosidyl)-tetraphosphatase: 111488683.
- ATP => ADP. ATP + H2O <=> ADP + Orthophosphate (R00086, EC 3.6.1.15, 3.6.1.5). Catalysed by apyrase: 111471351, 111493176; nucleoside-triphosphatase: 111470238; apyrase: 111466003, 111476496, 111478226.
- ATP => AMP. ATP + H2O <=> AMP + Diphosphate (R00087, EC 3.6.1.9). Catalysed by ectonucleotide pyrophosphatase/phosphodiesterase family member 1/3: 111493831.
- Guanine => GMP. GMP + Diphosphate <=> Guanine + 5-Phospho-alpha-D-ribose 1-diphosphate (R01229, EC 2.4.2.8). Catalysed by hypoxanthine phosphoribosyltransferase: 111487323.
- GDP => GMP. GDP + H2O <=> GMP + Orthophosphate (R00328, EC 3.6.1.5). Catalysed by apyrase: 111471351, 111493176; apyrase: 111466003, 111476496, 111478226.
- dGTP => dGMP. dGTP + H2O <=> dGMP + Diphosphate (R01855, EC 3.6.1.-). Catalysed by XTP/dITP diphosphohydrolase: 111479791.
- dGMP <=> Deoxyguanosine. dGMP + H2O <=> Deoxyguanosine + Orthophosphate (R01968, EC 3.1.3.5, 3.1.3.89). Catalysed by 5'/3'-nucleotidase: 111479092, 111492732, 111479950, 111472327; 5'-deoxynucleotidase: 111468637, 111487961, 111494015, 111468905.
- dGMP <=> dGDP. ATP + dGMP <=> ADP + dGDP (R02090, EC 2.7.4.8). Catalysed by guanylate kinase: 111472329, 111466032, 111467216, 111479039.
- N6-Succino-2-amino-2'-deoxyadenylate => dZMP. N6-Succino-2-amino-2'-deoxyadenylate <=> dZMP + Fumarate (R12851, EC 4.3.2.2). Catalysed by adenylosuccinate lyase: 111478258, 111490986.
- dZMP => dZDP. dZMP + ATP <=> dZDP + ADP (R12852, EC 2.7.4.8). Catalysed by guanylate kinase: 111472329, 111466032, 111467216, 111479039.
- dZDP => dZTP. dZDP + ATP <=> dZTP + ADP (R12853, EC 2.7.4.6). Catalysed by nucleoside-diphosphate kinase: 111489986, 111472907, 111495146, 111481322.
- GTP => GDP. GTP + H2O <=> GDP + Orthophosphate (R00335, EC 3.6.1.5). Catalysed by apyrase: 111471351, 111493176; apyrase: 111466003, 111476496, 111478226.
- GTP => GMP. GTP + H2O <=> GMP + Diphosphate (R00426, EC 3.6.1.9). Catalysed by ectonucleotide pyrophosphatase/phosphodiesterase family member 1/3: 111493831.
- GTP => Guanosine 3'-diphosphate 5'-triphosphate. ATP + GTP <=> AMP + Guanosine 3'-diphosphate 5'-triphosphate (R00429, EC 2.7.6.5). Catalysed by GTP pyrophosphokinase: 111479357, 111482468, 111494380, 111488570, 111479883, 111492725, 111492821.
- Guanosine 3'-diphosphate 5'-triphosphate <=> Guanosine 3',5'-bis(diphosphate). Guanosine 3'-diphosphate 5'-triphosphate + H2O <=> Guanosine 3',5'-bis(diphosphate) + Orthophosphate (R03409, EC 3.6.1.11). Catalysed by exopolyphosphatase: 111497113.
- GTP => 3',5'-Cyclic GMP. GTP <=> 3',5'-Cyclic GMP + Diphosphate (R00434, EC 4.6.1.2). Catalysed by phytosulfokine receptor 1: 111486697, 111488483.
- GTP => P1,P4-Bis(5'-guanosyl) tetraphosphate. P1,P4-Bis(5'-guanosyl) tetraphosphate + H2O <=> GTP + GMP (R01232, EC 3.6.1.17). Catalysed by bis(5'-nucleosidyl)-tetraphosphatase: 111488683.
- P1,P3-Bis(5'-adenosyl) triphosphate => ADP. P1,P3-Bis(5'-adenosyl) triphosphate + H2O <=> ADP + AMP (R00187, EC 3.6.1.29). Catalysed by bis(5'-adenosyl)-triphosphatase: 111465258, 111498527.
- ITP => IDP. ITP + H2O <=> IDP + Orthophosphate (R00719, EC 3.6.1.5). Catalysed by apyrase: 111471351, 111493176; apyrase: 111466003, 111476496, 111478226.
- IDP <=> ITP. ATP + IDP <=> ADP + ITP (R00722, EC 2.7.4.6). Catalysed by nucleoside-diphosphate kinase: 111489986, 111472907, 111495146, 111481322.
- ITP => IMP. ITP + H2O <=> IMP + Diphosphate (R00720, EC 3.6.1.66). Catalysed by XTP/dITP diphosphohydrolase: 111479791.
- IDP => IMP. IDP + H2O <=> IMP + Orthophosphate (R00961, EC 3.6.1.5). Catalysed by apyrase: 111471351, 111493176; apyrase: 111466003, 111476496, 111478226.
- ADP-ribose => D-Ribose 5-phosphate. ADP-ribose + H2O <=> AMP + D-Ribose 5-phosphate (R01054, EC 3.6.1.13, 3.6.1.53). Catalysed by manganese-dependent ADP-ribose/CDP-alcohol diphosphatase: 111490346, 111495463; ADP-ribose/FAD diphosphatase: 111481706; ADP-ribose/NAD+ diphosphatase: 111468256, 111477931, 111486492.
- ADP-ribose => alpha-D-Ribose 1-phosphate. ADP-ribose + H2O <=> alpha-D-Ribose 1-phosphate + AMP (R01885, EC 3.6.1.21). Catalysed by ADP-sugar diphosphatase: 111468947.
- alpha-D-Ribose 1-phosphate <=> D-Ribose 5-phosphate (R01057, EC 5.4.2.2). Catalysed by phosphoglucomutase: 111468945, 111487591, 111472098, 111490889.
- P1,P4-Bis(5'-xanthosyl) tetraphosphate => XTP. P1,P4-Bis(5'-xanthosyl) tetraphosphate + H2O <=> XTP + Xanthosine 5'-phosphate (R02805, EC 3.6.1.17). Catalysed by bis(5'-nucleosidyl)-tetraphosphatase: 111488683.
- XTP => Xanthosine 5'-phosphate. XTP + H2O <=> Xanthosine 5'-phosphate + Diphosphate (R02720, EC 3.6.1.66). Catalysed by XTP/dITP diphosphohydrolase: 111479791.
- dIDP <=> dITP. ATP + dIDP <=> ADP + dITP (R03530, EC 2.7.4.6). Catalysed by nucleoside-diphosphate kinase: 111489986, 111472907, 111495146, 111481322.
- dITP => 2'-Deoxyinosine 5'-phosphate. dITP + H2O <=> 2'-Deoxyinosine 5'-phosphate + Diphosphate (R03531, EC 3.6.1.66). Catalysed by XTP/dITP diphosphohydrolase: 111479791.
- 3'-AMP => Adenosine. 3'-AMP + H2O <=> Adenosine + Orthophosphate (R01562, EC 3.1.3.6). Catalysed by 5'/3'-nucleotidase: 111479092, 111492732, 111479950, 111472327.
- Guanosine 3'-phosphate => Guanosine. Guanosine 3'-phosphate + H2O <=> Guanosine + Orthophosphate (R02148, EC 3.1.3.6). Catalysed by 5'/3'-nucleotidase: 111479092, 111492732, 111479950, 111472327.
- Sulfate => Adenylyl sulfate. ATP + Sulfate <=> Diphosphate + Adenylyl sulfate (R00529, EC 2.7.7.4). Catalysed by 3'-phosphoadenosine 5'-phosphosulfate synthase: 111479239, 111480215, 111499372.
- Adenylyl sulfate => 3'-Phosphoadenylyl sulfate. ATP + Adenylyl sulfate <=> ADP + 3'-Phosphoadenylyl sulfate (R00509, EC 2.7.1.25). Catalysed by adenylylsulfate kinase: 111472843, 111482821, 111497257, 111483165; 3'-phosphoadenosine 5'-phosphosulfate synthase: 111479239, 111480215, 111499372.

Compounds on the reference map, across all species:
ATP; ADP; CO2; Ammonia; AMP; GDP; Glycine; DNA; GTP; RNA; Glyoxylate; 3'-Phosphoadenylyl sulfate; Adenosine 3',5'-bisphosphate; Sulfate; L-Glutamine; ITP; Urea; IDP; D-Ribose 5-phosphate; 5-Phospho-alpha-D-ribose 1-diphosphate; IMP; dATP; GMP; Adenine; Carbamoyl phosphate; dADP; Oxalate; Adenosine; Adenylyl sulfate; Guanine; Hypoxanthine; dGTP; HCO3-; Inosine; ADP-ribose; Deoxyguanosine; dAMP; dGDP; dGMP; Urate; Xanthine; Guanosine; Allantoate; Deoxyadenosine; 3',5'-Cyclic AMP; (S)-Ureidoglycolate; alpha-D-Ribose 1-phosphate; Xanthosine 5'-phosphate; XTP; Oxalureate; 3',5'-Cyclic GMP; Guanosine 3',5'-bis(diphosphate); P1,P4-Bis(5'-adenosyl)tetraphosphate; P1,P4-Bis(5'-guanosyl) tetraphosphate; dIDP; dITP; 3'-AMP; Oxamate; Xanthosine; (S)-Ureidoglycine; (R)(-)-Allantoin; (S)-Allantoin; 2',3'-Cyclic AMP; N-Formiminoglycine; 5-Phosphoribosylamine; Aminoimidazole ribotide; Adenosine tetraphosphate; Inosine 5'-tetraphosphate; N6-(1,2-Dicarboxyethyl)-AMP; 5'-Phosphoribosylglycinamide; 5-Amino-4-imidazolecarboxyamide; 5'-Phosphoribosyl-N-formylglycinamide; P1,P4-Bis(5'-xanthosyl) tetraphosphate; Guanosine 3'-diphosphate 5'-triphosphate; 2-(Formamido)-N1-(5'-phosphoribosyl)acetamidine; 1-(5'-Phosphoribosyl)-5-amino-4-imidazolecarboxamide; 1-(5'-Phosphoribosyl)-5-formamido-4-imidazolecarboxamide; 1-(5-Phospho-D-ribosyl)-5-amino-4-imidazolecarboxylate; 1-(5'-Phosphoribosyl)-5-amino-4-(N-succinocarboxamide)-imidazole; 5-Aminoimidazole; Deoxyinosine; Urate-3-ribonucleoside; 5-Ureido-4-imidazole carboxylate; 5-Amino-4-imidazole carboxylate; Acetyl adenylate; Guanosine 3'-phosphate; 2',3'-Cyclic GMP; Imidazolone; 2'-Deoxyinosine 5'-phosphate; P1,P3-Bis(5'-adenosyl) triphosphate; 5'-Benzoylphosphoadenosine; 5'-Butyrylphosphoinosine; 5-Hydroxyisourate; 5-Hydroxy-2-oxo-4-ureido-2,5-dihydro-1H-imidazole-5-carboxylate; 5-Carboxyamino-1-(5-phospho-D-ribosyl)imidazole; N6-Succino-2-amino-2'-deoxyadenylate; dZMP; dZDP; dZTP; 8-Hydroxyadenine; 2,8-Dihydroxyadenine

Modules complete in this genome:
- De novo purine biosynthesis, PRPP + glutamine => IMP (M00048)
- Adenine ribonucleotide biosynthesis, IMP => ADP,ATP (M00049)
- Guanine ribonucleotide biosynthesis, IMP => GDP,GTP (M00050)
- Deoxyribonucleotide biosynthesis, ADP/GDP/CDP/UDP => dATP/dGTP/dCTP/dUTP (M00053)
- PRPP biosynthesis, ribose-5P => PRPP (M00005)

Related pathways:
- Pentose phosphate pathway; Arginine biosynthesis; Alanine, aspartate and glutamate metabolism; Glycine, serine and threonine metabolism; Histidine metabolism; Glyoxylate and dicarboxylate metabolism; Thiamine metabolism; Riboflavin metabolism; Folate biosynthesis
